MapMan bin: Protein biosynthesis > ribosome biogenesis > large ribosomal subunit (LSU) > LSU proteome > component RPL18
Species: Spirodela polyrhiza
Database: MapMan bin assignment (PLAZA 5.0)
Identifier: 17.1.2.1.18
Parent bin: Protein biosynthesis > ribosome biogenesis > large ribosomal subunit (LSU) > LSU proteome

Genes assigned to this bin (2):
- Spipo6G0048600
- Spipo3G0032700
